Protein sumoylation in Emberiza fucata

Class: Protein modification. Proteins placed by automatic annotation (unreviewed entries).

Other members. Genes: Nsmce2 (EMBFUC_R06195, A0A7K4UVC6), Uba2_0 (EMBFUC_R12466, A0A7K4VGC3), Pias1 (EMBFUC_R12764, A0A7K4VQ45)
